Vesicle trafficking > post-Golgi trafficking > vesicle tethering > RAB-GTPase activities > A-class RAB GTPase
Salvia bowleyana, MapMan bin assignment (PLAZA 5.0)

Identifier: 22.3.4.1.1
Parent bin: Vesicle trafficking > post-Golgi trafficking > vesicle tethering > RAB-GTPase activities

Genes assigned to this bin (17):
SalBow7G4249, SalBow7G4623, SalBow6G6979, SalBow7G2982, SalBow7G4434, SalBow3G2308, SalBow3G3286, SalBow1G1086, SalBow3G3072, SalBow6G6338, SalBow8G5000, SalBow7G1941, SalBow1G3717, SalBow5G4735, SalBow7G3101, SalBow3G3500, SalBow5G5414
